Pathway: Biosynthesis of vancomycin group antibiotics - Micromonospora robiginosa
KEGG pathway mfeu01055
Organism: Micromonospora robiginosa (Prokaryotes > Bacteria > Actinomycetota > Micromonospora)
Derived from the reference map by orthology, which does not show that the pathway is active here.
Class: Metabolism > Metabolism of terpenoids and polyketides

## Reactions
* dTDP-glucose => dTDP-4-oxo-6-deoxy-D-glucose. dTDP-glucose <=> dTDP-4-oxo-6-deoxy-D-glucose + H2O (R06513, EC 4.2.1.46). Catalysed by dTDP-glucose 4,6-dehydratase: H1D33_06455, rfbB (H1D33_12615), rfbB (H1D33_25725).
* dTDP-4-oxo-6-deoxy-D-glucose => dTDP-3,4-dioxo-2,6-dideoxy-D-glucose. dTDP-4-oxo-6-deoxy-D-glucose <=> dTDP-3,4-dioxo-2,6-dideoxy-D-glucose + H2O (R05518, EC 4.2.1.159). Catalysed by dTDP-4-dehydro-6-deoxy-alpha-D-glucopyranose 2,3-dehydratase: H1D33_25620.
* Malonyl-CoA => 3,5-Dihydroxyphenylacetyl-CoA. 4 Malonyl-CoA <=> 3,5-Dihydroxyphenylacetyl-CoA + 3 CoA + 4 CO2 + H2O (R06625, EC 2.3.1.246). Catalysed by 3,5-dihydroxyphenylacetyl-CoA synthase: dpgA (H1D33_24995); isomerase DpgB: dpgB (H1D33_24990); dehydration protein DpgD: H1D33_24980.
* 3,5-Dihydroxyphenylacetyl-CoA => 3,5-Dihydroxyphenylglyoxylate. 3,5-Dihydroxyphenylacetyl-CoA + Oxygen <=> 3,5-Dihydroxyphenylglyoxylate + CoA (R06624, EC 1.13.11.80). Catalysed by (3,5-dihydroxyphenyl)acetyl-CoA 1,2-dioxygenase: H1D33_24985.
* 3,5-Dihydroxyphenylglyoxylate => 3,5-Dihydroxy-phenylglycine. 3,5-Dihydroxy-phenylglycine + 2-Oxoglutarate <=> 3,5-Dihydroxyphenylglyoxylate + L-Glutamate (R06634, EC 2.6.1.103). Catalysed by (S)-3,5-dihydroxyphenylglycine transaminase: H1D33_22915, H1D33_24955.
* L-Tyrosine + 4-Hydroxyphenylglyoxylate => 3-(4-Hydroxyphenyl)pyruvate + L-4-Hydroxyphenylglycine. 4-Hydroxyphenylglyoxylate + L-Tyrosine <=> L-4-Hydroxyphenylglycine + 3-(4-Hydroxyphenyl)pyruvate (R06626, EC 2.6.1.103). Catalysed by (S)-3,5-dihydroxyphenylglycine transaminase: H1D33_22915, H1D33_24955.
* 3-(4-Hydroxyphenyl)pyruvate => (S)-4-Hydroxymandelate. 3-(4-Hydroxyphenyl)pyruvate + Oxygen <=> (S)-4-Hydroxymandelate + CO2 (R06632, EC 1.13.11.46). Catalysed by 4-hydroxymandelate synthase: hppD (H1D33_22995), hppD (H1D33_24960).
* (S)-4-Hydroxymandelate => 4-Hydroxyphenylglyoxylate. (S)-4-Hydroxymandelate + Oxygen <=> 4-Hydroxyphenylglyoxylate + Hydrogen peroxide (R06633, EC 1.1.3.46). Catalysed by 4-hydroxymandelate oxidase: H1D33_22920.
